Sec pathway in Dorea formicigenerans ATCC 27755

Genome GCF_025150245.1 (Clostridia); 7 of 9 orthologous groups present.

- SecA, Preprotein translocase subunit SecA (COG0653): NQ560_RS09350 (WP_005331339.1, 855 aa)
- SecE, Preprotein translocase subunit SecE (COG0690): NQ560_RS01320 (WP_005332090.1, 68 aa)
- SecG, Protein translocase subunit SecG (COG1314): NQ560_RS11590 (WP_005336987.1, 80 aa)
- SecY, Preprotein translocase subunit SecY (COG0201): NQ560_RS01880 (WP_005332362.1, 438 aa)
- Srp, Signal recognition particle GTPase Srp/Ffh (COG0541): NQ560_RS06940 (WP_005333015.1, 452 aa)
- FtsY, Signal recognition particle GTPase FtsY (COG0552): NQ560_RS07995 (WP_040015440.1, 315 aa)
- YidC, Membrane protein insertase Oxa1/YidC/SpoIIIJ (COG0706): NQ560_RS15565 (WP_040015605.1, 353 aa)
Not found in this genome: SecB (COG1952), Oxa1 (COG1422)
